Aromatic Compound degradation in Shewanella algae MARS 14
Subsystem of EMBL GEMs Shewanella algae MARS 14, a genome-scale metabolic model of Shewanella algae MARS 14. It holds 3 reactions and 2 genes.
The model file names no subsystems; reactions are grouped by the subsystem or pathway that their identifiers have in BiGG, VMH, KEGG or MetaCyc, so a group may be only a fragment of its pathway.

1. Benzaldehyde dehydrogenase, EC 1.2.1.29
   H2O + NAD+ + Benzaldehyde → 2 H+ + NADH + Benzoate  (cytosol)
   Genes: WP_044734700.1

2. Succinyl:benzoate CoA transferase
   4 H+ + Succinyl-CoA + Benzoate ⇌ Succinate + Benzoyl-CoA  (cytosol)
   Genes: WP_044735223.1

3. Succinyl:4-hydroxybenzoate CoA transferase
   4-Hydroxybenzoate + Succinyl-CoA ⇌ Succinate + 4 hydroxybenoyl CoA  (cytosol)
   Genes: WP_044735223.1